Phenylalanine, tyrosine and tryptophan biosynthesis in Fermentimonas caenicola
Subsystem of KBase model GCF_000953535.1, a genome-scale metabolic model of Fermentimonas caenicola. It holds 19 reactions and 17 genes.
The model file names no subsystems; reactions are grouped by the subsystem or pathway that their identifiers have in BiGG, VMH, KEGG or MetaCyc, so a group may be only a fragment of its pathway.

1. ATP:shikimate 3-phosphotransferase (rxn01739_c0), EC 2.7.1.71
   ATP + Shikimate <=> ADP + H+ + 3-phosphoshikimate  (cytosol)
   Genes: ING2E5B_RS01785

2. Phosphoenolpyruvate:3-phosphoshikimate 5-O-(1-carboxyvinyl)-transferase (rxn02476_c0), EC 2.5.1.19
   Phosphoenolpyruvate + 3-phosphoshikimate <=> Phosphate + 5-O--1-Carboxyvinyl-3-phosphoshikimate  (cytosol)
   Genes: ING2E5B_RS10425

3. 5-O-(1-Carboxyvinyl)-3-phosphoshikimate phosphate-lyase (chorismate-forming) (rxn01255_c0), EC 4.2.3.5
   5-O--1-Carboxyvinyl-3-phosphoshikimate => Phosphate + Chorismate  (cytosol)
   Genes: ING2E5B_RS06255

4. Chorismate pyruvate-lyase (amino-accepting) (rxn00727_c0), EC 4.1.3.27
   L-Glutamine + Chorismate => Pyruvate + L-Glutamate + H+ + Anthranilate  (cytosol)
   Genes: ING2E5B_RS10485 and ING2E5B_RS10480

5. N-(5-Phospho-D-ribosyl)anthranilate:pyrophosphate phosphoribosyl-transferase (rxn00791_c0), EC 2.4.2.18
   Anthranilate + PRPP => PPi + H+ + N-5-phosphoribosyl-anthranilate  (cytosol)
   Genes: ING2E5B_RS10475

6. N-(5-Phospho-beta-D-ribosyl)anthranilate ketol-isomerase (rxn02508_c0), EC 5.3.1.24
   N-5-phosphoribosyl-anthranilate <=> 1-(2-carboxyphenylamino)-1-deoxyribulose 5-phosphate  (cytosol)
   Genes: ING2E5B_RS10465

7. 1-(2-Carboxyphenylamino)-1-deoxy-D-ribulose-5-phosphate carboxy-lyase(cyclizing) (rxn02507_c0), EC 4.1.1.48
   H+ + 1-(2-carboxyphenylamino)-1-deoxyribulose 5-phosphate => H2O + CO2 + Indoleglycerol phosphate  (cytosol)
   Genes: ING2E5B_RS10470

8. (1S,2R)-1-C-(indol-3-yl)glycerol 3-phosphate D-glyceraldehyde-3-phosphate-lyase (rxn01682_c0), EC 4.1.2.8, 4.2.1.20
   Indoleglycerol phosphate <=> Glyceraldehyde3-phosphate + indol  (cytosol)
   Genes: ING2E5B_RS10490 and ING2E5B_RS10460

9. L-serine hydro-lyase (adding indole; L-tryptophan-forming) (rxn00474_c0), EC 4.2.1.122, 4.2.1.20
   L-Serine + indol => H2O + L-Tryptophan  (cytosol)
   Genes: ING2E5B_RS10490 and ING2E5B_RS10460

10. chorismate pyruvate-lyase (amino-accepting; anthranilate-forming) (rxn00726_c0), EC 4.1.3.27
   NH3 + Chorismate => H2O + Pyruvate + H+ + Anthranilate  (cytosol)
   Genes: ING2E5B_RS10485 and ING2E5B_RS10480

11. Chorismate pyruvatemutase (rxn01256_c0), EC 5.4.99.5
   Chorismate => Prephenate  (cytosol)

12. Prephenate:NAD+ oxidoreductase(decarboxylating) (rxn01268_c0), EC 1.3.1.12
   NAD + Prephenate => NADH + CO2 + p-hydroxyphenylpyruvate  (cytosol)
   Genes: ING2E5B_RS10070

13. Prephenate:NADP+ oxidoreductase(decarboxylating) (rxn01269_c0), EC 1.3.1.13
   NADP + Prephenate => NADPH + CO2 + p-hydroxyphenylpyruvate  (cytosol)
   Genes: ING2E5B_RS10070

14. prephenate hydro-lyase (decarboxylating; phenylpyruvate-forming) (rxn01000_c0), EC 4.2.1.51, 4.2.1.91
   H+ + Prephenate => H2O + CO2 + Phenylpyruvate  (cytosol)
   Genes: ING2E5B_RS10085

15. L-arogenate:2-oxoglutarate aminotransferase (rxn01270_c0), EC 2.6.1.57, 2.6.1.78
   Oxaloacetate + Pretyrosine <=> L-Aspartate + Prephenate  (cytosol)
   Genes: ING2E5B_RS10080

16. Shikimate:NADP+ 3-oxidoreductase (rxn01740_c0), EC 1.1.1.25, 1.1.1.282
   NADP + Shikimate <=> NADPH + H+ + 3-Dehydroshikimate  (cytosol)
   Genes: ING2E5B_RS09540

17. Phosphoenolpyruvate:D-erythrose-4-phosphate C-(1-carboxyvinyl)transferase (phosphate hydrolysing, 2-carboxy-2-oxoethyl-forming) (rxn01332_c0), EC 2.5.1.54, 4.1.2.15
   H2O + Phosphoenolpyruvate + D-Erythrose4-phosphate => Phosphate + DAHP  (cytosol)
   Genes: ING2E5B_RS10075

18. 2-Dehydro-3-deoxy-D-arabino-heptonate 7-phosphate phosphate-lyase (cyclyzing) (rxn02212_c0), EC 4.2.3.4
   DAHP => Phosphate + 5-Dehydroquinate  (cytosol)
   Genes: ING2E5B_RS08515

19. 3-Dehydroquinate hydro-lyase (rxn02213_c0), EC 4.2.1.10
   5-Dehydroquinate => H2O + 3-Dehydroshikimate  (cytosol)
   Genes: ING2E5B_RS01285